Triacylglycerol biosynthesis in Mycolicibacterium chubuense

Class: Glycerolipid metabolism. Proteins placed by automatic annotation (unreviewed entries).

Member: diacylglycerol O-acyltransferase (EC 2.3.1.20). Genes: MCHUDSM44219_05541 (A0A0J6VEZ3), MCHUDSM44219_04919 (A0A0J6VQE3), MCHUDSM44219_03891 (A0A0J6VUI9), MCHUDSM44219_04325 (A0A0J6VUJ5), MCHUDSM44219_03177 (A0A0J6W2J6), tgs4 (MCHUDSM44219_03017, A0A0J6W8A6), MCHUDSM44219_02214 (A0A0J6WDP7), MCHUDSM44219_01681 (A0A0J6WEZ5), MCHUDSM44219_00996 (A0A0J6WLG3), tgs1_1 (MCHUDSM44219_01574, A0A0J6WLX2), MCHUDSM44219_00624 (A0A0J6WM70), tgs3 (MCHUDSM44219_00509, A0A0J6WPM5), MCHUDSM44219_01084 (A0A0J6ZFW0)
  an acyl-CoA + a 1,2-diacyl-sn-glycerol = a triacyl-sn-glycerol + CoA [RHEA:10868]
